PHAs Metabolism in Beijerinckia mobilis UQM 1969
Subsystem of EMBL GEMs Beijerinckia mobilis UQM 1969, a genome-scale metabolic model of Beijerinckia mobilis UQM 1969. It holds 14 reactions and 2 genes.
The model file names no subsystems; reactions are grouped by the subsystem or pathway that their identifiers have in BiGG, VMH, KEGG or MetaCyc, so a group may be only a fragment of its pathway.

1. DPHAPC100
   CoA + C10:0-Medium-chain length Polyhydroxyalkanoate. → (R)-Hydroxydecanoyl-CoA + Medium-chain length Polyhydroxyalkanoate growing.  (cytosol)

2. PHAPC100
   (R)-Hydroxydecanoyl-CoA + Medium-chain length Polyhydroxyalkanoate growing. → CoA + C10:0-Medium-chain length Polyhydroxyalkanoate.  (cytosol)
   Genes: WP_034996543.1 or WP_034997214.1

3. PHAPC120
   (R)-3-Hydroxydodecanoyl-CoA + Medium-chain length Polyhydroxyalkanoate growing. → CoA + C12:0-Medium-chain length Polyhydroxyalkanoate.  (cytosol)
   Genes: WP_034996543.1 or WP_034997214.1

4. DPHAPC120
   CoA + C12:0-Medium-chain length Polyhydroxyalkanoate. → (R)-3-Hydroxydodecanoyl-CoA + Medium-chain length Polyhydroxyalkanoate growing.  (cytosol)

5. PHAPC121
   (R)-Hydroxydodecanoyl-5-en-CoA + Medium-chain length Polyhydroxyalkanoate growing. → CoA + C12:1-Medium-chain length Polyhydroxyalkanoate.  (cytosol)
   Genes: WP_034996543.1 or WP_034997214.1

6. DPHAPC121
   CoA + C12:1-Medium-chain length Polyhydroxyalkanoate. → (R)-Hydroxydodecanoyl-5-en-CoA + Medium-chain length Polyhydroxyalkanoate growing.  (cytosol)

7. PHAPC140
   (R)-3-hydroxytetradecanoyl-coa + Medium-chain length Polyhydroxyalkanoate growing. → CoA + C14:0-Medium-chain length Polyhydroxyalkanoate.  (cytosol)
   Genes: WP_034996543.1 or WP_034997214.1

8. DPHAPC140
   CoA + C14:0-Medium-chain length Polyhydroxyalkanoate. → (R)-3-hydroxytetradecanoyl-coa + Medium-chain length Polyhydroxyalkanoate growing.  (cytosol)

9. PHAPC141
   (R)-3-hydroxy-cis-myristol-7-eoyl-CoA + Medium-chain length Polyhydroxyalkanoate growing. → CoA + C14:1-Medium-chain length Polyhydroxyalkanoate.  (cytosol)
   Genes: WP_034996543.1 or WP_034997214.1

10. DPHAPC141
   CoA + C14:1-Medium-chain length Polyhydroxyalkanoate. → (R)-3-hydroxy-cis-myristol-7-eoyl-CoA + Medium-chain length Polyhydroxyalkanoate growing.  (cytosol)

11. PHAPC60
   (R)-Hydroxyhexanoyl-CoA + Medium-chain length Polyhydroxyalkanoate growing. → CoA + C6:0-Medium-chain length Polyhydroxyalkanoate  (cytosol)
   Genes: WP_034996543.1 or WP_034997214.1

12. DPHAPC60
   CoA + C6:0-Medium-chain length Polyhydroxyalkanoate → (R)-Hydroxyhexanoyl-CoA + Medium-chain length Polyhydroxyalkanoate growing.  (cytosol)

13. PHAPC80
   (R)-Hydroxyoctanoyl-CoA + Medium-chain length Polyhydroxyalkanoate growing. → CoA + C8:0-Medium-chain length Polyhydroxyalkanoate.  (cytosol)
   Genes: WP_034996543.1 or WP_034997214.1

14. DPHAPC80
   CoA + C8:0-Medium-chain length Polyhydroxyalkanoate. → (R)-Hydroxyoctanoyl-CoA + Medium-chain length Polyhydroxyalkanoate growing.  (cytosol)